A KEGG organism pathway
Organism: Staphylococcus muscae (Prokaryotes > Bacteria > Bacilli > Staphylococcus)
Genes are placed on KEGG's reference pathway by orthology. The organism may not use every step.
Only part of this genome's gene assignments is listed here.

Reaction sequence 1
1. Pyruvate + Thiamin diphosphate => 2-(alpha-Hydroxyethyl)thiamine diphosphate. Pyruvate + Thiamin diphosphate <=> 2-(alpha-Hydroxyethyl)thiamine diphosphate + CO2 (R00014, EC 1.2.4.1). Catalysed by pyruvate dehydrogenase E1 component subunit alpha: pdhA (C7J88_00325); pyruvate dehydrogenase E1 component subunit beta: C7J88_00330.
2. 2-(alpha-Hydroxyethyl)thiamine diphosphate + Enzyme N6-(lipoyl)lysine <=> [Dihydrolipoyllysine-residue acetyltransferase] S-acetyldihydrolipoyllysine + Thiamin diphosphate (R03270, EC 1.2.4.1). Catalysed by pyruvate dehydrogenase E1 component subunit alpha: pdhA; pyruvate dehydrogenase E1 component subunit beta: C7J88_00330.
3. [Dihydrolipoyllysine-residue acetyltransferase] S-acetyldihydrolipoyllysine => Acetyl-CoA + Enzyme N6-(dihydrolipoyl)lysine. Acetyl-CoA + Enzyme N6-(dihydrolipoyl)lysine <=> CoA + [Dihydrolipoyllysine-residue acetyltransferase] S-acetyldihydrolipoyllysine (R02569, EC 2.3.1.12). Catalysed by pyruvate dehydrogenase E2 component (dihydrolipoyllysine-residue acetyltransferase): C7J88_00335.
  Alternative to steps 1-3: Pyruvate => Acetyl-CoA. Pyruvate + CoA + NAD+ <=> Acetyl-CoA + CO2 + NADH + H+ (R00209, EC 1.2.1.104). Catalysed by pyruvate dehydrogenase E1 component subunit alpha: pdhA; pyruvate dehydrogenase E1 component subunit beta: C7J88_00330; dihydrolipoyl dehydrogenase: lpdA (C7J88_00340), lpdA (C7J88_02420); pyruvate dehydrogenase E2 component (dihydrolipoyllysine-residue acetyltransferase): C7J88_00335.
4. Enzyme N6-(dihydrolipoyl)lysine <=> Enzyme N6-(lipoyl)lysine. Enzyme N6-(dihydrolipoyl)lysine + NAD+ <=> Enzyme N6-(lipoyl)lysine + NADH + H+ (R07618, EC 1.8.1.4). Catalysed by dihydrolipoyl dehydrogenase: lpdA.

Reaction sequence 2
1. Glycine + Lipoylprotein <=> [Protein]-S8-aminomethyldihydrolipoyllysine + CO2 (R03425, EC 1.4.4.2). Catalysed by glycine cleavage system P protein (glycine dehydrogenase) subunit 1: C7J88_02330; glycine cleavage system P protein (glycine dehydrogenase) subunit 2: C7J88_02335.
2. [Protein]-S8-aminomethyldihydrolipoyllysine + Tetrahydrofolate <=> Dihydrolipoylprotein + 5,10-Methylenetetrahydrofolate + Ammonia (R04125, EC 2.1.2.10). Catalysed by glycine cleavage system T protein (aminomethyltransferase): gcvT (C7J88_02325).
3. Dihydrolipoylprotein <=> Lipoylprotein. Dihydrolipoylprotein + NAD+ <=> Lipoylprotein + NADH + H+ (R03815, EC 1.8.1.4). Catalysed by dihydrolipoyl dehydrogenase: lpdA.
4. From the substrate of step 2: Glycine + Tetrahydrofolate => Ammonia + 5,10-Methylenetetrahydrofolate. Glycine + Tetrahydrofolate + NAD+ <=> 5,10-Methylenetetrahydrofolate + Ammonia + CO2 + NADH + H+ (R01221, EC 1.4.1.27). Catalysed by glycine cleavage system P protein (glycine dehydrogenase) subunit 1: C7J88_02330; glycine cleavage system P protein (glycine dehydrogenase) subunit 2: C7J88_02335; dihydrolipoyl dehydrogenase: lpdA; glycine cleavage system T protein (aminomethyltransferase): gcvT; glycine cleavage system H protein: gcvH (C7J88_09785).

Reaction sequence 3
1. Octanoyl-[acp] => [Glycine cleavage system H]-N6-octanoyl-L-lysine. Octanoyl-[acp] + Glycine cleavage system H <=> [Glycine cleavage system H]-N6-octanoyl-L-lysine + Acyl-carrier protein (R12428, EC 2.3.1.181). Catalysed by lipoyl(octanoyl) transferase: C7J88_02345.
2. [Glycine cleavage system H]-N6-octanoyl-L-lysine => Dihydrolipoylprotein. [Glycine cleavage system H]-N6-octanoyl-L-lysine + [Fe-S] cluster scaffold protein carrying a [4Fe-4S]2+ cluster + 2 S-Adenosyl-L-methionine + 2 Reduced [2Fe-2S] ferredoxin + 8 H+ <=> Dihydrolipoylprotein + [Fe-S] cluster scaffold protein + 2 Hydrogen sulfide + 4 Fe2+ + 2 L-Methionine + 2 5'-Deoxyadenosine + 2 Oxidized [2Fe-2S] ferredoxin (R12424, EC 2.8.1.8). Catalysed by lipoyl synthase: lipA (C7J88_09900).
3. Dihydrolipoylprotein => Enzyme N6-(dihydrolipoyl)lysine. Dihydrolipoylprotein + Lipoyl-carrier protein E2 <=> Glycine cleavage system H + Enzyme N6-(dihydrolipoyl)lysine (R12432, EC 2.3.1.204). Catalysed by lipoyl-[GcvH]:protein N-lipoyltransferase: C7J88_08450.

Further reactions
  [Lipoyl-carrier protein E2]-N6-octanoyl-L-lysine => Enzyme N6-(dihydrolipoyl)lysine. [Lipoyl-carrier protein E2]-N6-octanoyl-L-lysine + [Fe-S] cluster scaffold protein carrying a [4Fe-4S]2+ cluster + 2 S-Adenosyl-L-methionine + 2 Reduced [2Fe-2S] ferredoxin + 8 H+ <=> Enzyme N6-(dihydrolipoyl)lysine + [Fe-S] cluster scaffold protein + 2 Hydrogen sulfide + 4 Fe2+ + 2 L-Methionine + 2 5'-Deoxyadenosine + 2 Oxidized [2Fe-2S] ferredoxin (R12423, EC 2.8.1.8). Catalysed by lipoyl synthase: lipA.
  Links Enzyme N6-(dihydrolipoyl)lysine + 2-Methylpropanoyl-CoA and [Dihydrolipoyllysine-residue (2-methylpropanoyl)transferase] S-(2-methylpropanoyl)dihydrolipoyllysine. 2-Methylpropanoyl-CoA + Enzyme N6-(dihydrolipoyl)lysine <=> CoA + [Dihydrolipoyllysine-residue (2-methylpropanoyl)transferase] S-(2-methylpropanoyl)dihydrolipoyllysine (R02662, EC 2.3.1.168). Catalysed by 2-oxoisovalerate dehydrogenase E2 component (dihydrolipoyl transacylase): C7J88_02435.
  Links Enzyme N6-(dihydrolipoyl)lysine + (S)-2-Methylbutanoyl-CoA and [Dihydrolipoyllysine-residue (2-methylpropanoyl)transferase] S-(2-methylbutanoyl)dihydrolipoyllysine. (S)-2-Methylbutanoyl-CoA + Enzyme N6-(dihydrolipoyl)lysine <=> CoA + [Dihydrolipoyllysine-residue (2-methylpropanoyl)transferase] S-(2-methylbutanoyl)dihydrolipoyllysine (R03174, EC 2.3.1.168). Catalysed by 2-oxoisovalerate dehydrogenase E2 component (dihydrolipoyl transacylase): C7J88_02435.
  Links Enzyme N6-(dihydrolipoyl)lysine + 3-Methylbutanoyl-CoA and [Dihydrolipoyllysine-residue (2-methylpropanoyl)transferase] S-(3-methylbutanoyl)dihydrolipoyllysine. 3-Methylbutanoyl-CoA + Enzyme N6-(dihydrolipoyl)lysine <=> CoA + [Dihydrolipoyllysine-residue (2-methylpropanoyl)transferase] S-(3-methylbutanoyl)dihydrolipoyllysine (R04097, EC 2.3.1.168). Catalysed by 2-oxoisovalerate dehydrogenase E2 component (dihydrolipoyl transacylase): C7J88_02435.
  2-Oxoglutarate + Thiamin diphosphate => 3-Carboxy-1-hydroxypropyl-ThPP. 2-Oxoglutarate + Thiamin diphosphate <=> 3-Carboxy-1-hydroxypropyl-ThPP + CO2 (R00621, EC 1.2.4.2). Catalysed by 2-oxoglutarate dehydrogenase E1 component: C7J88_02850.
  3-Carboxy-1-hydroxypropyl-ThPP + Enzyme N6-(lipoyl)lysine <=> [Dihydrolipoyllysine-residue succinyltransferase] S-succinyldihydrolipoyllysine + Thiamin diphosphate (R03316, EC 1.2.4.2). Catalysed by 2-oxoglutarate dehydrogenase E1 component: C7J88_02850.
  Links Thiamin diphosphate + 3-Methyl-2-oxobutanoic acid and 2-Methyl-1-hydroxypropyl-ThPP. 3-Methyl-2-oxobutanoic acid + Thiamin diphosphate <=> 2-Methyl-1-hydroxypropyl-ThPP + CO2 (R07599, EC 1.2.4.4). Catalysed by 2-oxoisovalerate dehydrogenase E1 component subunit alpha: C7J88_02425; 2-oxoisovalerate dehydrogenase E1 component subunit beta: C7J88_02430.
  Links 2-Methyl-1-hydroxypropyl-ThPP + Enzyme N6-(lipoyl)lysine and Thiamin diphosphate + [Dihydrolipoyllysine-residue (2-methylpropanoyl)transferase] S-(2-methylpropanoyl)dihydrolipoyllysine. 2-Methyl-1-hydroxypropyl-ThPP + Enzyme N6-(lipoyl)lysine <=> [Dihydrolipoyllysine-residue (2-methylpropanoyl)transferase] S-(2-methylpropanoyl)dihydrolipoyllysine + Thiamin diphosphate (R07600, EC 1.2.4.4). Catalysed by 2-oxoisovalerate dehydrogenase E1 component subunit alpha: C7J88_02425; 2-oxoisovalerate dehydrogenase E1 component subunit beta: C7J88_02430.
  Links Thiamin diphosphate + 4-Methyl-2-oxopentanoate and 3-Methyl-1-hydroxybutyl-ThPP. 4-Methyl-2-oxopentanoate + Thiamin diphosphate <=> 3-Methyl-1-hydroxybutyl-ThPP + CO2 (R07601, EC 1.2.4.4). Catalysed by 2-oxoisovalerate dehydrogenase E1 component subunit alpha: C7J88_02425; 2-oxoisovalerate dehydrogenase E1 component subunit beta: C7J88_02430.
  Links 3-Methyl-1-hydroxybutyl-ThPP + Enzyme N6-(lipoyl)lysine and Thiamin diphosphate + [Dihydrolipoyllysine-residue (2-methylpropanoyl)transferase] S-(3-methylbutanoyl)dihydrolipoyllysine. 3-Methyl-1-hydroxybutyl-ThPP + Enzyme N6-(lipoyl)lysine <=> [Dihydrolipoyllysine-residue (2-methylpropanoyl)transferase] S-(3-methylbutanoyl)dihydrolipoyllysine + Thiamin diphosphate (R07602, EC 1.2.4.4). Catalysed by 2-oxoisovalerate dehydrogenase E1 component subunit alpha: C7J88_02425; 2-oxoisovalerate dehydrogenase E1 component subunit beta: C7J88_02430.
  Links Thiamin diphosphate + (S)-3-Methyl-2-oxopentanoic acid and 2-Methyl-1-hydroxybutyl-ThPP. (S)-3-Methyl-2-oxopentanoic acid + Thiamin diphosphate <=> 2-Methyl-1-hydroxybutyl-ThPP + CO2 (R07603, EC 1.2.4.4). Catalysed by 2-oxoisovalerate dehydrogenase E1 component subunit alpha: C7J88_02425; 2-oxoisovalerate dehydrogenase E1 component subunit beta: C7J88_02430.
  Links 2-Methyl-1-hydroxybutyl-ThPP + Enzyme N6-(lipoyl)lysine and Thiamin diphosphate + [Dihydrolipoyllysine-residue (2-methylpropanoyl)transferase] S-(2-methylbutanoyl)dihydrolipoyllysine. 2-Methyl-1-hydroxybutyl-ThPP + Enzyme N6-(lipoyl)lysine <=> [Dihydrolipoyllysine-residue (2-methylpropanoyl)transferase] S-(2-methylbutanoyl)dihydrolipoyllysine + Thiamin diphosphate (R07604, EC 1.2.4.4). Catalysed by 2-oxoisovalerate dehydrogenase E1 component subunit alpha: C7J88_02425; 2-oxoisovalerate dehydrogenase E1 component subunit beta: C7J88_02430.
  [Dihydrolipoyllysine-residue succinyltransferase] S-glutaryldihydrolipoyllysine => Enzyme N6-(dihydrolipoyl)lysine + Glutaryl-CoA. Glutaryl-CoA + Enzyme N6-(dihydrolipoyl)lysine <=> CoA + [Dihydrolipoyllysine-residue succinyltransferase] S-glutaryldihydrolipoyllysine (R02571, EC 2.3.1.61). Catalysed by 2-oxoglutarate dehydrogenase E2 component (dihydrolipoamide succinyltransferase): sucB (C7J88_02855).
  [Dihydrolipoyllysine-residue succinyltransferase] S-succinyldihydrolipoyllysine => Succinyl-CoA + Enzyme N6-(dihydrolipoyl)lysine. Succinyl-CoA + Enzyme N6-(dihydrolipoyl)lysine <=> CoA + [Dihydrolipoyllysine-residue succinyltransferase] S-succinyldihydrolipoyllysine (R02570, EC 2.3.1.61). Catalysed by 2-oxoglutarate dehydrogenase E2 component (dihydrolipoamide succinyltransferase): sucB.
  (R)-Lipoate => Lipoyl-AMP. ATP + (R)-Lipoate <=> Diphosphate + Lipoyl-AMP (R07770, EC 6.3.1.20). Catalysed by lipoate---protein ligase: C7J88_00060.
  Octanoic acid => [Lipoyl-carrier protein E2]-N6-octanoyl-L-lysine. ATP + Octanoic acid + Lipoyl-carrier protein E2 <=> [Lipoyl-carrier protein E2]-N6-octanoyl-L-lysine + AMP + Diphosphate (R12429, EC 6.3.1.20). Catalysed by lipoate---protein ligase: C7J88_00060.
  (R)-Lipoate => Lipoylprotein. ATP + (R)-Lipoate + Glycine cleavage system H <=> Lipoylprotein + AMP + Diphosphate (R12433, EC 6.3.1.20). Catalysed by lipoate---protein ligase: C7J88_00060.
  Dihydrolipoate => Dihydrolipoyl-AMP. ATP + Dihydrolipoate <=> Dihydrolipoyl-AMP + Diphosphate (R12434). Catalysed by lipoate---protein ligase: C7J88_00060.
  (R)-Lipoate => Enzyme N6-(lipoyl)lysine. ATP + (R)-Lipoate + Lipoyl-carrier protein E2 <=> Enzyme N6-(lipoyl)lysine + AMP + Diphosphate (R12449, EC 6.3.1.20). Catalysed by lipoate---protein ligase: C7J88_00060.

Name of this pathway: Lipoic acid metabolism - Staphylococcus muscae
KEGG pathway smus00785
Class: Metabolism > Metabolism of cofactors and vitamins

Modules complete in this genome
  Glycine cleavage system (M00621)
  Pyruvate oxidation, pyruvate => acetyl-CoA (M00307)
  Lipoic acid biosynthesis, animals and bacteria, octanoyl-ACP => dihydrolipoyl-H => dihydrolipoyl-E2 (M00883)
